Organism: Cucumis sativus
Source: MapMan bin assignment (MapMan store resource 536)

Component (1):
csav3_2g012490

Component (2):
csav3_4g036460, csav3_1g029120

MapMan bin: Protein biosynthesis > translation initiation > mRNA loading > eIF-iso4F unwinding complex
Identifier: 17.3.2.4
Parent bin: Protein biosynthesis > translation initiation > mRNA loading
Child terms with annotated genes: Protein biosynthesis > translation initiation > mRNA loading > eIF-iso4F unwinding complex > component eIF-iso4E (1); Protein biosynthesis > translation initiation > mRNA loading > eIF-iso4F unwinding complex > component eIF-iso4G (2)
